Ribosome - Equus caballus (horse)
KEGG pathway ecb03010
Organism: Equus caballus (horse) (Eukaryotes > Animals > Mammals > Perissodactyla)
The steps and any description are KEGG's general ones. This genome's genes are matched to them by orthology.
Class: Genetic Information Processing > Translation

[Genes]
- RN18S (100861557): 18S ribosomal RNA [K01979]
- 111769662: 5S ribosomal RNA [K01981]
- 111771923: 28S ribosomal RNA [K01982]
- 111771933: 28S ribosomal RNA [K01982]
- 111771932: 5.8S ribosomal RNA [K01986]
- MRPL1 (100059167): 39S ribosomal protein L1, mitochondrial isoform X1 [K02863]
- 111772382: 39S ribosomal protein L1, mitochondrial-like isoform X1 [K02863]
- MRPL1 (111772877): 39S ribosomal protein L1, mitochondrial isoform X1 [K02863]
- 111772880: 39S ribosomal protein L1, mitochondrial-like isoform X1 [K02863]
- MRPL10 (100055406): 39S ribosomal protein L10, mitochondrial [K02864]
- RPL10A (100053449): 60S ribosomal protein L10a [K02865]
- RPL10L (100064278): 60S ribosomal protein L10-like [K02866]
- RPL10 (100146244): 60S ribosomal protein L10 [K02866]
- MRPL11 (100052531): 39S ribosomal protein L11, mitochondrial [K02867]
- RPL11 (100071579): 60S ribosomal protein L11 isoform X2 [K02868]
- RPL11 (111772418): 60S ribosomal protein L11 isoform X1 [K02868]
- 100059021: 60S ribosomal protein L12 [K02870]
- RPL12 (100070538): 60S ribosomal protein L12 [K02870]
- MRPL13 (100066471): 39S ribosomal protein L13, mitochondrial isoform X1 [K02871]
- RPL13A (100051915): 60S ribosomal protein L13a [K02872]
- RPL13 (100050173): 60S ribosomal protein L13 [K02873]
- MRPL14 (100067678): 39S ribosomal protein L14, mitochondrial isoform X3 [K02874]
- RPL14 (100067962): 60S ribosomal protein L14 [K02875]
- MRPL15 (100055400): 39S ribosomal protein L15, mitochondrial isoform X1 [K02876]
- RPL15 (100051688): 60S ribosomal protein L15 [K02877]
- MRPL16 (100060920): 39S ribosomal protein L16, mitochondrial [K02878]
- MRPL17 (100055298): 39S ribosomal protein L17, mitochondrial [K02879]
- RPL17 (100034005): 60S ribosomal protein L17 [K02880]
- MRPL18 (100058857): 39S ribosomal protein L18, mitochondrial isoform X1 [K02881]
- RPL18A (100147159): 60S ribosomal protein L18a [K02882]
- RPL18 (100051091): 60S ribosomal protein L18 [K02883]
- 100064378: ribosomal protein L18 [K02883]
- MRPL19 (100068778): 39S ribosomal protein L19, mitochondrial isoform X2 [K02884]
- RPL19 (100034006): 60S ribosomal protein L19 [K02885]
- MRPL2 (100054974): 39S ribosomal protein L2, mitochondrial [K02886]
- MRPL20 (100629488): 39S ribosomal protein L20, mitochondrial isoform X1 [K02887]
- MRPL21 (100053582): 39S ribosomal protein L21, mitochondrial [K02888]
- RPL21 (100051116): 60S ribosomal protein L21 [K02889]
- 100051778: 60S ribosomal protein L21 [K02889]
- 100069599: 60S ribosomal protein L21-like [K02889]
- MRPL22 (100146943): 39S ribosomal protein L22, mitochondrial isoform X1 [K02890]
- RPL22 (100052308): 60S ribosomal protein L22 [K02891]
- RPL22L1 (100063992): 60S ribosomal protein L22-like 1 isoform X1 [K02891]
- MRPL23 (100060108): 39S ribosomal protein L23, mitochondrial isoform X1 [K02892]
- 100055584: 60S ribosomal protein L23a [K02893]
- RPL23A (100072076): 60S ribosomal protein L23a [K02893]
- RPL23 (100629497): 60S ribosomal protein L23 [K02894]
- MRPL24 (100058163): 39S ribosomal protein L24, mitochondrial [K02895]
- 100058071: probable ribosome biogenesis protein RLP24 [K02896]
- RPL24 (100061909): 60S ribosomal protein L24 [K02896]
- RSL24D1 (100069250): probable ribosome biogenesis protein RLP24 [K02896]
- RPL26L1 (100059037): 60S ribosomal protein L26-like 1 isoform X1 [K02898]
- RPL26 (100062602): 60S ribosomal protein L26 [K02898]
- MRPL27 (100069911): 39S ribosomal protein L27, mitochondrial [K02899]
- RPL27A (100071004): 60S ribosomal protein L27a [K02900]
- RPL27 (100052110): 60S ribosomal protein L27 [K02901]
- MRPL28 (100066606): 39S ribosomal protein L28, mitochondrial [K02902]
- RPL28 (100050572): 60S ribosomal protein L28 isoform X2 [K02903]
- RPL29 (100052055): 60S ribosomal protein L29 [K02905]
- MRPL3 (100052750): 39S ribosomal protein L3, mitochondrial isoform X1 [K02906]
- MRPL30 (100060177): 39S ribosomal protein L30, mitochondrial [K02907]
- RPL30 (100055593): 60S ribosomal protein L30 [K02908]
- 100062279: 60S ribosomal protein L30-like [K02908]
- 100630793: 60S ribosomal protein L30 [K02908]
- RPL31 (100059235): 60S ribosomal protein L31 [K02910]
- MRPL32 (100051571): 39S ribosomal protein L32, mitochondrial [K02911]
- RPL32 (100056766): 60S ribosomal protein L32 [K02912]
- MRPL33 (100630759): 39S ribosomal protein L33, mitochondrial [K02913]
- MRPL34 (100630373): 39S ribosomal protein L34, mitochondrial [K02914]
- RPL34 (100072913): 60S ribosomal protein L34 [K02915]
- MRPL35 (100053006): 39S ribosomal protein L35, mitochondrial [K02916]
- RPL35A (100034007): 60S ribosomal protein L35a [K02917]
- RPL35 (100070944): 60S ribosomal protein L35 [K02918]
- MRPL36 (100071885): 39S ribosomal protein L36, mitochondrial [K02919]
- RPL36 (111774189): 60S ribosomal protein L36 [K02920]
- RPL37A (100050696): 60S ribosomal protein L37a isoform X1 [K02921]
- 100071657: putative 60S ribosomal protein L37a [K02921]
- RPL37 (100066211): 60S ribosomal protein L37 [K02922]
- RPL38 (100630893): 60S ribosomal protein L38 isoform X1 [K02923]
- RPL39 (100629452): 60S ribosomal protein L39 [K02924]
- RPL3L (100068030): 60S ribosomal protein L3-like [K02925]
- RPL3 (100070291): 60S ribosomal protein L3 [K02925]
- MRPL4 (100058249): 39S ribosomal protein L4, mitochondrial [K02926]
- UBA52 (100071005): ubiquitin-60S ribosomal protein L40 [K02927]
- RPL36A (100060331): 60S ribosomal protein L36a [K02929]
- RPL36AL (100146851): 60S ribosomal protein L36a-like [K02929]
- RPL4 (100065968): 60S ribosomal protein L4 [K02930]
- RPL5 (100033985): 60S ribosomal protein L5 [K02932]
- RPL6 (100051509): 60S ribosomal protein L6 [K02934]
- MRPL12 (100050007): 39S ribosomal protein L12, mitochondrial isoform X2 [K02935]
- RPL7A (100033932): 60S ribosomal protein L7a [K02936]
- 100059927: 60S ribosomal protein L7a [K02936]
- RPL7 (100034008): 60S ribosomal protein L7 [K02937]
- RPL8 (102148603): 60S ribosomal protein L8 [K02938]
- RPL9 (100055158): 60S ribosomal protein L9 [K02940]
- RPLP0 (100050545): 60S acidic ribosomal protein P0 [K02941]
- RPLP1 (100052525): 60S acidic ribosomal protein P1 [K02942]
- 102148741: LOW QUALITY PROTEIN: 60S acidic ribosomal protein P1 [K02942]
- RPLP2 (100034001): 60S acidic ribosomal protein P2 [K02943]
- MRPS10 (100054560): 28S ribosomal protein S10, mitochondrial isoform X3 [K02946]
- RPS10 (100062360): 40S ribosomal protein S10 [K02947]
- MRPS11 (100054027): 28S ribosomal protein S11, mitochondrial [K02948]
- RPS11 (100051978): 40S ribosomal protein S11 [K02949]
- MRPS12 (100064399): 28S ribosomal protein S12, mitochondrial [K02950]
- RPS12 (100034144): 40S ribosomal protein S12 [K02951]
- RPS13 (100056386): 40S ribosomal protein S13 [K02953]
- MRPS14 (100052668): 28S ribosomal protein S14, mitochondrial [K02954]
- RPS14 (100071636): 40S ribosomal protein S14 [K02955]
- MRPS15 (100054878): 28S ribosomal protein S15, mitochondrial [K02956]
- RPS15A (100630410): 40S ribosomal protein S15a [K02957]
- RPS15 (111774431): 40S ribosomal protein S15 [K02958]
- MRPS16 (100063850): 28S ribosomal protein S16, mitochondrial [K02959]
- RPS16 (100064489): 40S ribosomal protein S16 [K02960]
- 100065786: 40S ribosomal protein S17 [K02962]
- RPS17 (100068442): 40S ribosomal protein S17 [K02962]
- MRPS18A (100055455): 39S ribosomal protein S18a, mitochondrial [K02963]
- MRPS18C (100629889): 28S ribosomal protein S18c, mitochondrial [K02963]
- RPS18 (100052654): 40S ribosomal protein S18 [K02964]
- RPS19 (100065329): 40S ribosomal protein S19 [K02966]
- MRPS2 (111770632): 28S ribosomal protein S2, mitochondrial isoform X1 [K02967]
- RPS20 (100053081): 40S ribosomal protein S20 [K02969]
- MRPS21 (100058935): 28S ribosomal protein S21, mitochondrial [K02970]
- RPS21 (100630744): 40S ribosomal protein S21 [K02971]
- RPS23 (100073248): 40S ribosomal protein S23 [K02973]
- RPS24 (100073005): 40S ribosomal protein S24 isoform X2 [K02974]
- RPS25 (100063216): 40S ribosomal protein S25 [K02975]
- RPS26 (100034009): 40S ribosomal protein S26 [K02976]
- RPS27A (100052644): ubiquitin-40S ribosomal protein S27a [K02977]
- RPS27L (100067253): 40S ribosomal protein S27-like [K02978]
- RPS27 (100629559): 40S ribosomal protein S27 isoform X1 [K02978]
- RPS28 (100060851): 40S ribosomal protein S28 [K02979]
- RPS29 (100051535): 40S ribosomal protein S29 [K02980]
- 111772607: 40S ribosomal protein S29-like [K02980]
- RPS2 (100065572): 40S ribosomal protein S2 [K02981]
- FAU (100033998): ubiquitin-like protein fubi and ribosomal protein S30 [K02983]
- RPS3A (100062429): 40S ribosomal protein S3a [K02984]
- 100629856: 40S ribosomal protein S3a-like [K02984]
- RPS3 (100051780): 40S ribosomal protein S3 [K02985]
- RPS4X (100034075): 40S ribosomal protein S4 [K02987]
- 100053416: 40S ribosomal protein S4, X isoform [K02987]
- 111771821: 40S ribosomal protein S4, X isoform [K02987]
- MRPS5 (100063102): 28S ribosomal protein S5, mitochondrial isoform X1 [K02988]
- 100630894: 28S ribosomal protein S5, mitochondrial-like [K02988]
- RPS5 (100064459): 40S ribosomal protein S5 [K02989]
- MRPS6 (100630353): 28S ribosomal protein S6, mitochondrial [K02990]
- RPS6 (100052368): 40S ribosomal protein S6 [K02991]
- MRPS7 (100059868): 28S ribosomal protein S7, mitochondrial [K02992]
- RPS7 (100057320): 40S ribosomal protein S7 [K02993]
- RPS8 (100065845): 40S ribosomal protein S8 [K02995]
- MRPS9 (100056002): 28S ribosomal protein S9, mitochondrial [K02996]
- RPS9 (100052952): 40S ribosomal protein S9 [K02997]
- 100050506: 40S ribosomal protein SA [K02998]
- 100053273: 40S ribosomal protein SA [K02998]
- RPSA (100055367): 40S ribosomal protein SA [K02998]
- 111770122: 40S ribosomal protein SA-like [K02998]
- RACK1 (100057771): receptor of activated protein C kinase 1 [K14753]
- MRPL58 (100052232): peptidyl-tRNA hydrolase ICT1, mitochondrial isoform X1 [K15033; EC 3.1.1.29]
- MRPS18B (100051230): 28S ribosomal protein S18b, mitochondrial isoform X1 [K16174]
- AURKAIP1 (111772480): aurora kinase A-interacting protein [K16830]
- MRPS22 (100064018): 28S ribosomal protein S22, mitochondrial isoform X1 [K17401]
- MRPS23 (100070771): 28S ribosomal protein S23, mitochondrial [K17402]
- MRPS24 (100064811): 28S ribosomal protein S24, mitochondrial [K17403]
- MRPS25 (100050739): 28S ribosomal protein S25, mitochondrial isoform X2 [K17404]
- MRPS26 (100052759): 28S ribosomal protein S26, mitochondrial [K17405]
- MRPS27 (100073298): 28S ribosomal protein S27, mitochondrial [K17406]
- MRPS28 (100058465): 28S ribosomal protein S28, mitochondrial isoform X1 [K17407]
- 111772243: 28S ribosomal protein S28, mitochondrial-like [K17407]
- 111774909: 28S ribosomal protein S28, mitochondrial-like [K17407]
- DAP3 (100057427): 28S ribosomal protein S29, mitochondrial [K17408]
- MRPS30 (100052600): 39S ribosomal protein S30, mitochondrial [K17409]
- MRPS31 (100146458): 28S ribosomal protein S31, mitochondrial isoform X2 [K17410]
- MRPS33 (100064670): 28S ribosomal protein S33, mitochondrial [K17411]
- MRPS34 (100146137): 28S ribosomal protein S34, mitochondrial [K17412]
- MRPS35 (100069159): 28S ribosomal protein S35, mitochondrial [K17413]
- KGD4 (100050028): 28S ribosomal protein S36, mitochondrial [K17414]
- MRPL37 (100050156): 39S ribosomal protein L37, mitochondrial [K17418]
- MRPL38 (100051538): 39S ribosomal protein L38, mitochondrial [K17419]
- MRPL39 (100066408): 39S ribosomal protein L39, mitochondrial isoform X3 [K17420]
- MRPL40 (100052792): 39S ribosomal protein L40, mitochondrial isoform X1 [K17421]
- MRPL41 (111770643): 39S ribosomal protein L41, mitochondrial [K17422]
- MRPL42 (100629608): 39S ribosomal protein L42, mitochondrial isoform X3 [K17423]
- MRPL43 (102148910): 39S ribosomal protein L43, mitochondrial [K17424]
- MRPL44 (100056697): 39S ribosomal protein L44, mitochondrial [K17425; EC 3.1.26.-]
- 111771726: 39S ribosomal protein L44, mitochondrial [K17425; EC 3.1.26.-]
- 111772275: 39S ribosomal protein L44, mitochondrial [K17425; EC 3.1.26.-]
- MRPL44 (111773850): 39S ribosomal protein L44, mitochondrial [K17425; EC 3.1.26.-]
- MRPL45 (100055317): 39S ribosomal protein L45, mitochondrial [K17426]
- MRPL46 (100054072): 39S ribosomal protein L46, mitochondrial isoform X1 [K17427]
- MRPL47 (100058361): 39S ribosomal protein L47, mitochondrial isoform X1 [K17428]
- MRPL48 (100065518): 39S ribosomal protein L48, mitochondrial [K17429]
- MRPL49 (100056723): 39S ribosomal protein L49, mitochondrial isoform X1 [K17430]
- MRPL50 (100629329): 39S ribosomal protein L50, mitochondrial [K17431]
- MRPL51 (100052082): 39S ribosomal protein L51, mitochondrial [K17432]
- MRPL52 (100052891): 39S ribosomal protein L52, mitochondrial isoform X4 [K17433]
- MRPL53 (111767401): 39S ribosomal protein L53, mitochondrial [K17434]
- MRPL54 (111774176): 39S ribosomal protein L54, mitochondrial [K17435]
- MRPL55 (100061285): 39S ribosomal protein L55, mitochondrial isoform X2 [K17436]
- PTCD3 (100067047): pentatricopeptide repeat domain-containing protein 3, mitochondrial isoform X1 [K17659]
